# Nicotinate and nicotinamide metabolism - Paraburkholderia pallida
KEGG pathway ppai00760
Organism: Paraburkholderia pallida (Prokaryotes > Bacteria > Betaproteobacteria > Paraburkholderia)
The steps and any description are KEGG's general ones. This genome's genes are matched to them by orthology.
Class: Metabolism > Metabolism of cofactors and vitamins

[NAD biosynthesis, aspartate => quinolinate => NAD (module M00115, complete in this genome)]
1. L-Aspartate => Iminoaspartate. L-Aspartate + Oxygen <=> Iminoaspartate + Hydrogen peroxide (R00481, EC 1.4.3.16). Catalysed by L-aspartate oxidase: nadB (E1956_06525). Alternatively: L-Aspartate + NAD+ <=> Iminoaspartate + NADH + H+ (R07410, EC 1.4.1.21). Catalysed by aspartate dehydrogenase: E1956_21805, E1956_41210. Alternatively: L-Aspartate + NADP+ <=> Iminoaspartate + NADPH + H+ (R07407, EC 1.4.1.21). Catalysed by aspartate dehydrogenase: E1956_21805, E1956_41210.
2. Iminoaspartate => Quinolinate. Quinolinate + 2 H2O + Orthophosphate <=> Iminoaspartate + Glycerone phosphate (R04292, EC 2.5.1.72). Catalysed by quinolinate synthase: nadA (E1956_06515).
3. Quinolinate => Nicotinate D-ribonucleotide. Nicotinate D-ribonucleotide + Diphosphate + CO2 <=> Quinolinate + 5-Phospho-alpha-D-ribose 1-diphosphate (R03348, EC 2.4.2.19). Catalysed by nicotinate-nucleotide pyrophosphorylase (carboxylating): E1956_06520.
4. Nicotinate D-ribonucleotide <=> Deamino-NAD+. ATP + Nicotinate D-ribonucleotide <=> Diphosphate + Deamino-NAD+ (R03005, EC 2.7.7.18). Catalysed by nicotinate-nucleotide adenylyltransferase: E1956_13550.
5. Deamino-NAD+ => NAD+. ATP + Deamino-NAD+ + Ammonia <=> AMP + Diphosphate + NAD+ (R00189, EC 6.3.1.5). Catalysed by NAD+ synthase: nadE (E1956_23305). Alternatively: ATP + Deamino-NAD+ + L-Glutamine + H2O <=> AMP + Diphosphate + NAD+ + L-Glutamate (R00257, EC 6.3.5.1). Catalysed by NAD+ synthase (glutamine-hydrolysing): E1956_14270.

[Nicotinate degradation, nicotinate => fumarate (module M00622, partly present)]
1. Nicotinate => 6-Hydroxynicotinate. Nicotinate + H2O + 2 Ferricytochrome <=> 6-Hydroxynicotinate + 2 Ferrocytochrome + 2 H+ (R09473, EC 1.17.2.1). Catalysed by nicotinate dehydrogenase subunit A: E1956_29270, E1956_33335, E1956_34535, E1956_36105; nicotinate dehydrogenase subunit B: E1956_29265, E1956_33330, E1956_34540, E1956_36110.
2. 6-Hydroxynicotinate => 2,5-Dihydroxypyridine. Reaction R08764. No gene is listed for this step.
3. 2,5-Dihydroxypyridine => N-Formylmaleamic acid. 2,5-Dihydroxypyridine + Oxygen <=> N-Formylmaleamic acid (R09125, EC 1.13.11.9). Catalysed by 2,5-dihydroxypyridine 5,6-dioxygenase: E1956_29580.
4. N-Formylmaleamic acid => Maleamate. N-Formylmaleamic acid + H2O <=> Maleamate + Formate (R09126, EC 3.5.1.106). Catalysed by N-formylmaleamate deformylase: E1956_29585.
5. Maleamate => Maleic acid. Maleic acid + Ammonia <=> Maleamate + H2O (R03540, EC 3.5.1.107). Catalysed by maleamate amidohydrolase: E1956_29575.
6. Maleic acid <=> Fumarate (R01087, EC 5.2.1.1). Catalysed by maleate isomerase: E1956_20755, E1956_20975, E1956_28565, E1956_29550, E1956_29590, E1956_10690.

[Further reactions]
* Pseudooxynicotine => 4-Oxo-1-(3-pyridyl)-1-butanone. Pseudooxynicotine + H2O + 2 Ferricytochrome c <=> 4-Oxo-1-(3-pyridyl)-1-butanone + Methylamine + 2 Ferrocytochrome c + 2 H+ (R10103, EC 1.4.2.3). Catalysed by pseudooxynicotine dehydrogenase: E1956_19245.
* Succinate semialdehyde => Succinate. Succinate semialdehyde + NAD+ + H2O <=> Succinate + NADH + H+ (R00713, EC 1.2.1.16). Catalysed by succinate-semialdehyde dehydrogenase / glutarate-semialdehyde dehydrogenase: E1956_16565, E1956_17530, E1956_17695, E1956_21690, gabD (E1956_25780), E1956_32090, E1956_33540, E1956_36280, E1956_37485, E1956_40490, E1956_06720.
* Succinate semialdehyde => Succinate. Succinate semialdehyde + NADP+ + H2O <=> Succinate + NADPH + H+ (R00714, EC 1.2.1.16, 1.2.1.79). Catalysed by succinate-semialdehyde dehydrogenase / glutarate-semialdehyde dehydrogenase: E1956_16565, E1956_17530, E1956_17695, E1956_21690, gabD, E1956_32090, E1956_33540, E1956_36280, E1956_37485, E1956_40490, E1956_06720.
* Nicotinate D-ribonucleotide <=> Nicotinate. Nicotinate D-ribonucleotide + Diphosphate + ADP + Orthophosphate <=> Nicotinate + 5-Phospho-alpha-D-ribose 1-diphosphate + ATP + H2O + H+ (R01724, EC 6.3.4.21). Catalysed by nicotinate phosphoribosyltransferase: pncB (E1956_07765).
* Nicotinate D-ribonucleotide => Nicotinate D-ribonucleoside. Nicotinate D-ribonucleotide + H2O <=> Nicotinate D-ribonucleoside + Orthophosphate (R03346, EC 3.1.3.5). Catalysed by 5'-nucleotidase: E1956_05395; 5'/3'-nucleotidase: surE (E1956_18905), surE (E1956_10070).
* Deamino-NAD+ => Nicotinate D-ribonucleotide. Deamino-NAD+ + H2O <=> AMP + Nicotinate D-ribonucleotide (R03004, EC 3.6.1.22). Catalysed by NAD+ diphosphatase: nudC (E1956_30365).
* Nicotinamide => Nicotinate. Nicotinamide + H2O <=> Nicotinate + Ammonia (R01268, EC 3.5.1.19). Catalysed by nicotinamidase/pyrazinamidase: pncA (E1956_10430).
* NAD+ => Nicotinamide D-ribonucleotide. NAD+ + H2O <=> AMP + Nicotinamide D-ribonucleotide (R00103, EC 3.6.1.22). Catalysed by NAD+ diphosphatase: nudC.
* Nicotinamide D-ribonucleotide <=> NAD+. ATP + Nicotinamide D-ribonucleotide <=> Diphosphate + NAD+ (R00137, EC 2.7.7.18). Catalysed by nicotinate-nucleotide adenylyltransferase: E1956_13550.
* NAD+ => NADP+. ATP + NAD+ <=> ADP + NADP+ (R00104, EC 2.7.1.23). Catalysed by NAD+ kinase: E1956_00300.
* NAD+ => Nicotinamide. NAD+ + Histone N6-acetyl-L-lysine + H2O <=> Nicotinamide + Histone-L-lysine + O-Acetyl-ADP-ribose + H+ (R10633, EC 2.3.1.286). Catalysed by NAD-dependent protein deacetylase/lipoamidase: E1956_03955.
* NAD+ => Nicotinamide. NAD+ + Protein N6-acetyl-L-lysine + H2O <=> Nicotinamide + Protein lysine + O-Acetyl-ADP-ribose + H+ (R10634, EC 2.3.1.286). Catalysed by NAD-dependent protein deacetylase/lipoamidase: E1956_03955.
* NAD+ <=> NADP+. NADPH + NAD+ + H+ <=> NADP+ + NADH + H+ (R13176, EC 7.1.1.1). Catalysed by proton-translocating NAD(P)+ transhydrogenase subunit alpha: E1956_18240, E1956_18245, E1956_29340, E1956_29345, E1956_00535, E1956_00540, E1956_42835, E1956_09460; proton-translocating NAD(P)+ transhydrogenase subunit beta: E1956_18250, E1956_29335, E1956_00530, pntB (E1956_42840), E1956_09465.
* Nicotinamide D-ribonucleotide => Nicotinate D-ribonucleotide. Nicotinamide D-ribonucleotide + H2O <=> Nicotinate D-ribonucleotide + Ammonia (R02322, EC 3.5.1.42). Catalysed by nicotinamide-nucleotide amidase: E1956_00890.
* Nicotinamide D-ribonucleotide => Nicotinamide-beta-riboside. Nicotinamide D-ribonucleotide + H2O <=> Nicotinamide-beta-riboside + Orthophosphate (R02323, EC 3.1.3.5). Catalysed by 5'-nucleotidase: E1956_05395; 5'/3'-nucleotidase: surE.

[Modules complete in this genome]
* NAD biosynthesis, aspartate => quinolinate => NAD (M00115)
